Glycerophospholipid metabolism in Nocardioides exalbidus DSM 22017
Subsystem of EMBL GEMs Nocardioides exalbidus DSM 22017, a genome-scale metabolic model of Nocardioides exalbidus DSM 22017. It holds 88 reactions and 19 genes.
The model file names no subsystems; reactions are grouped by the subsystem or pathway that their identifiers have in BiGG, VMH, KEGG or MetaCyc, so a group may be only a fragment of its pathway.

1. 2-acyl-glycerophospho-ethanolamine acyltransferase (n-C12:0) (2AGPEAT120)
   2-Acyl-sn-glycero-3-phosphoethanolamine (n-C12:0) + ATP + Dodecanoate (n-C12:0) → AMP + Phosphatidylethanolamine (didodecanoyl, n-C12:0) + Diphosphate  (cytosol)

2. 2-acyl-glycerophospho-ethanolamine acyltransferase (n-C14:0) (2AGPEAT140)
   2-Acyl-sn-glycero-3-phosphoethanolamine (n-C14:0) + ATP + Tetradecanoate (n-C14:0) → AMP + Phosphatidylethanolamine (ditetradecanoyl, n-C14:0) + Diphosphate  (cytosol)

3. 2-acyl-glycerophospho-ethanolamine acyltransferase (n-C14:1) (2AGPEAT141)
   2-Acyl-sn-glycero-3-phosphoethanolamine (n-C14:1) + ATP + Tetradecenoate (n-C14:1) → AMP + Phosphatidylethanolamine (ditetradec-7-enoyl, n-C14:1) + Diphosphate  (cytosol)

4. 2-acyl-glycerophospho-ethanolamine acyltransferase (n-C16:1) (2AGPEAT161)
   2-Acyl-sn-glycero-3-phosphoethanolamine (n-C16:1) + ATP + Hexadecenoate (n-C16:1) → AMP + Phosphatidylethanolamine (dihexadec-9enoyl, n-C16:1) + Diphosphate  (cytosol)

5. 2-acyl-glycerophospho-ethanolamine acyltransferase (n-C18:0) (2AGPEAT180), EC 2.3.1.40
   2-Acyl-sn-glycero-3-phosphoethanolamine (n-C18:0) + ATP + Octadecanoate (n-C18:0) → AMP + Phosphatidylethanolamine (dioctadecanoyl, n-C18:0) + Diphosphate  (cytosol)

6. 2-acyl-glycerophospho-glycerol acyltransferase (n-C14:1) (2AGPGAT141)
   2-Acyl-sn-glycero-3-phosphoglycerol (n-C14:1) + ATP + Tetradecenoate (n-C14:1) → AMP + Phosphatidylglycerol (ditetradec-7-enoyl, n-C14:1) + Diphosphate  (cytosol)

7. Acyl-(acyl carrier protein):phosphate acyltransferase (C18:1) (ACPPAT181)
   H+ + Cis-octadec-11-enoyl-[acyl-carrier protein] (n-C18:1) + Phosphate → Acyl carrier protein + Octadecanoyl-phosphate (n-C18:1)  (cytosol)

8. Acylphosphatase (C18:1) (APH181)
   H2O + Octadecanoyl-phosphate (n-C18:1) → 2 H+ + Octadecenoate (n-C18:1) + Phosphate  (cytosol)
   Genes: WP_090968107.1

9. 2-acyl-glycerophospho-ethanolamine acyltransferase (n-C18:1) (2AGPEAT181)
   2-Acyl-sn-glycero-3-phosphoethanolamine (n-C18:1) + ATP + Octadecenoate (n-C18:1) → AMP + Phosphatidylethanolamine (dioctadec-11-enoyl, n-C18:1) + Diphosphate  (cytosol)

10. Aldose reductase (acetol) (ALR4x)
   Acetol + H+ + NADH → (R)-Propane-1,2-diol + NAD+  (cytosol)

11. Diacylglycerol kinase (n-C12:0) (DAGK120)
   1,2-Diacyl-sn-glycerol (didodecanoyl, n-C12:0) + ATP → ADP + H+ + 1,2-didodecanoyl-sn-glycerol 3-phosphate  (cytosol)
   Genes: WP_090970810.1

12. CDP-diacylglycerol synthetase (n-C12:0) (DASYN120), EC 2.7.7.41
   CTP + H+ + 1,2-didodecanoyl-sn-glycerol 3-phosphate → CDP-1,2-didodecanoylglycerol + Diphosphate  (cytosol)

13. Phosphatidylglycerol synthase (n-C12:0) (PGSA120), EC 2.7.8.5
   CDP-1,2-didodecanoylglycerol + Glycerol 3-phosphate → CMP + H+ + Phosphatidylglycerophosphate (didodecanoyl, n-C12:0)  (cytosol)

14. Phosphatidylglycerol phosphate phosphatase (n-C14:0) (PGPP120), EC 3.1.3.27
   H2O + Phosphatidylglycerophosphate (didodecanoyl, n-C12:0) → Phosphatidylglycerol (didodecanoyl, n-C12:0) + Phosphate  (cytosol)

15. Diacylglycerol kinase (n-C14:0) (DAGK140)
   1,2-Diacyl-sn-glycerol (ditetradecanoyl, n-C14:0) + ATP → ADP + H+ + 1,2-ditetradecanoyl-sn-glycerol 3-phosphate  (cytosol)
   Genes: WP_090970810.1

16. CDP-diacylglycerol synthetase (n-C14:0) (DASYN140), EC 2.7.7.41
   CTP + H+ + 1,2-ditetradecanoyl-sn-glycerol 3-phosphate → CDP-1,2-ditetradecanoylglycerol + Diphosphate  (cytosol)

17. Phosphatidylglycerol synthase (n-C14:0) (PGSA140)
   CDP-1,2-ditetradecanoylglycerol + Glycerol 3-phosphate → CMP + H+ + Phosphatidylglycerophosphate (ditetradecanoyl, n-C14:0)  (cytosol)

18. Phosphatidylglycerol phosphate phosphatase (n-C14:0) (PGPP140)
   H2O + Phosphatidylglycerophosphate (ditetradecanoyl, n-C14:0) → Phosphatidylglycerol (ditetradecanoyl, n-C14:0) + Phosphate  (cytosol)

19. Diacylglycerol kinase (n-C14:1) (DAGK141)
   1,2-Diacyl-sn-glycerol (ditetradec-7-enoyl, n-C14:1) + ATP → ADP + H+ + 1,2-ditetradec-7-enoyl-sn-glycerol 3-phosphate  (cytosol)
   Genes: WP_090970810.1

20. CDP-diacylglycerol synthetase (n-C14:1) (DASYN141), EC 2.7.7.41
   CTP + H+ + 1,2-ditetradec-7-enoyl-sn-glycerol 3-phosphate → CDP-1,2-ditetradec-7-enoylglycerol + Diphosphate  (cytosol)

21. Phosphatidylglycerol synthase (n-C14:1) (PGSA141)
   CDP-1,2-ditetradec-7-enoylglycerol + Glycerol 3-phosphate → CMP + H+ + Phosphatidylglycerophosphate (ditetradec-7-enoyl, n-C14:1)  (cytosol)

22. Diacylglycerol kinase (n-C16:1) (DAGK161)
   1,2-Diacyl-sn-glycerol (dihexadec-9-enoyl, n-C16:1) + ATP → ADP + H+ + 1,2-dihexadec-9-enoyl-sn-glycerol 3-phosphate  (cytosol)
   Genes: WP_090970810.1

23. CDP-diacylglycerol synthetase (n-C16:1) (DASYN161), EC 2.7.7.41
   CTP + H+ + 1,2-dihexadec-9-enoyl-sn-glycerol 3-phosphate → CDP-1,2-dihexadec-9-enoylglycerol + Diphosphate  (cytosol)

24. Phosphatidylglycerol synthase (n-C16:1) (PGSA161), EC 2.7.8.5
   CDP-1,2-dihexadec-9-enoylglycerol + Glycerol 3-phosphate → CMP + H+ + Phosphatidylglycerophosphate (dihexadec-9-enoyl, n-C16:1)  (cytosol)

25. Phosphatidylglycerol phosphate phosphatase (n-C16:1) (PGPP161), EC 3.1.3.27
   H2O + Phosphatidylglycerophosphate (dihexadec-9-enoyl, n-C16:1) → Phosphatidylglycerol (dihexadec-9-enoyl, n-C16:1) + Phosphate  (cytosol)

26. Diacylglycerol kinase (n-C18:0) (DAGK180)
   1,2-Diacyl-sn-glycerol (dioctadecanoyl, n-C18:0) + ATP → ADP + H+ + 1,2-dioctadecanoyl-sn-glycerol 3-phosphate  (cytosol)
   Genes: WP_090970810.1

27. CDP-diacylglycerol synthetase (n-C18:0) (DASYN180), EC 2.7.7.41
   CTP + H+ + 1,2-dioctadecanoyl-sn-glycerol 3-phosphate → CDP-1,2-dioctadecanoylglycerol + Diphosphate  (cytosol)

28. Phosphatidylglycerol synthase (n-C18:0) (PGSA180), EC 2.7.8.5
   CDP-1,2-dioctadecanoylglycerol + Glycerol 3-phosphate → CMP + H+ + Phosphatidylglycerophosphate (dioctadecanoyl, n-C18:0)  (cytosol)

29. Phosphatidylglycerol phosphate phosphatase (n-C18:0) (PGPP180), EC 3.1.3.27
   H2O + Phosphatidylglycerophosphate (dioctadecanoyl, n-C18:0) → Phosphatidylglycerol (dioctadecanoyl, n-C18:0) + Phosphate  (cytosol)

30. Diacylglycerol kinase (n-C18:1) (DAGK181)
   1,2-Diacyl-sn-glycerol (dioctadec-11-enoyl, n-C18:1) + ATP → ADP + H+ + 1,2-dioctadec-11-enoyl-sn-glycerol 3-phosphate  (cytosol)
   Genes: WP_090970810.1

31. CDP-diacylglycerol synthetase (n-C18:1) (DASYN181), EC 2.7.7.41
   CTP + H+ + 1,2-dioctadec-11-enoyl-sn-glycerol 3-phosphate → CDP-1,2-dioctadec-11-enoylglycerol + Diphosphate  (cytosol)

32. Phosphatidylglycerol synthase (n-C18:1) (PGSA181), EC 2.7.8.5
   CDP-1,2-dioctadec-11-enoylglycerol + Glycerol 3-phosphate → CMP + H+ + Phosphatidylglycerophosphate (dioctadec-11-enoyl, n-C18:1)  (cytosol)

33. Phosphatidylglycerol phosphate phosphatase (n-C18:1) (PGPP181), EC 3.1.3.27
   H2O + Phosphatidylglycerophosphate (dioctadec-11-enoyl, n-C18:1) → Phosphatidylglycerol (dioctadec-11-enoyl, n-C18:1) + Phosphate  (cytosol)

34. Glycerophosphodiester phosphodiesterase (Glycerophosphoethanolamine) (GPDDA2), EC 3.1.4.46
   Sn-Glycero-3-phosphoethanolamine + H2O → Ethanolamine + Glycerol 3-phosphate + H+  (cytosol)
   Genes: WP_090968224.1 or WP_090968451.1 or WP_090969371.1 or WP_090970156.1 or WP_090972937.1

35. Glycerol-3-phosphate acyltransferase (C14:0) (G3PAT140), EC 2.3.1.15
   Glycerol 3-phosphate + Myristoyl-ACP (n-C14:0ACP) → 1-tetradecanoyl-sn-glycerol 3-phosphate + Acyl carrier protein  (cytosol)

36. 1-tetradecanoyl-sn-glycerol 3-phosphate O-acyltransferase (n-C14:0) (AGPAT140), EC 2.3.1.51
   1-tetradecanoyl-sn-glycerol 3-phosphate + Myristoyl-ACP (n-C14:0ACP) → Acyl carrier protein + 1,2-ditetradecanoyl-sn-glycerol 3-phosphate  (cytosol)
   Genes: WP_090968186.1

37. Glycerol-3-phosphate acyltransferase (C16:0) (G3PAT160), EC 2.3.1.15
   Glycerol 3-phosphate + Palmitoyl-ACP (n-C16:0ACP) → 1-hexadecanoyl-sn-glycerol 3-phosphate + Acyl carrier protein  (cytosol)
   Genes: WP_090968414.1

38. 1-hexadecanoyl-sn-glycerol 3-phosphate O-acyltransferase (n-C16:0) (AGPAT160), EC 2.3.1.51
   1-hexadecanoyl-sn-glycerol 3-phosphate + Palmitoyl-ACP (n-C16:0ACP) → Acyl carrier protein + 1,2-dihexadecanoyl-sn-glycerol 3-phosphate  (cytosol)
   Genes: WP_090968186.1 or WP_090968413.1 or WP_090971773.1

39. CDP-diacylglycerol synthetase (n-C16:0) (DASYN160), EC 2.7.7.41
   CTP + H+ + 1,2-dihexadecanoyl-sn-glycerol 3-phosphate → CDP-1,2-dihexadecanoylglycerol + Diphosphate  (cytosol)
   Genes: WP_090971997.1

40. Phosphatidylglycerol synthase (n-C16:0) (PGSA160), EC 2.7.8.5
   CDP-1,2-dihexadecanoylglycerol + Glycerol 3-phosphate → CMP + H+ + Phosphatidylglycerophosphate (dihexadecanoyl, n-C16:0)  (cytosol)
   Genes: WP_090970442.1 or WP_090970985.1

41. Phosphatidylglycerol phosphate phosphatase (n-C16:0) (PGPP160), EC 3.1.3.27
   H2O + Phosphatidylglycerophosphate (dihexadecanoyl, n-C16:0) → Phosphatidylglycerol (dihexadecanoyl, n-C16:0) + Phosphate  (cytosol)

42. Glycerol-3-phosphate acyltransferase (C16:1) (G3PAT161), EC 2.3.1.15
   Glycerol 3-phosphate + Cis-hexadec-9-enoyl-[acyl-carrier protein] (n-C16:1) → 1-hexadec-9-enoyl-sn-glycerol 3-phosphate + Acyl carrier protein  (cytosol)

43. 1-hexadec-7-enoyl-sn-glycerol 3-phosphate O-acyltransferase (n-C16:1) (AGPAT161), EC 2.3.1.51
   1-hexadec-9-enoyl-sn-glycerol 3-phosphate + Cis-hexadec-9-enoyl-[acyl-carrier protein] (n-C16:1) → Acyl carrier protein + 1,2-dihexadec-9-enoyl-sn-glycerol 3-phosphate  (cytosol)
   Genes: WP_090968186.1

44. Glycerol-3-phosphate acyltransferase (C18:0) (G3PAT180), EC 2.3.1.15
   Glycerol 3-phosphate + Octadecanoyl-ACP (n-C18:0ACP) → 1-octadecanoyl-sn-glycerol 3-phosphate + Acyl carrier protein  (cytosol)

45. 1-octadecanoyl-sn-glycerol 3-phosphate O-acyltransferase (n-C18:0) (AGPAT180), EC 2.3.1.51
   1-octadecanoyl-sn-glycerol 3-phosphate + Octadecanoyl-ACP (n-C18:0ACP) → Acyl carrier protein + 1,2-dioctadecanoyl-sn-glycerol 3-phosphate  (cytosol)
   Genes: WP_090968186.1

46. Glycerol-3-phosphate dehydrogenase (NAD) (G3PD1), EC 1.1.1.94
   Glycerol 3-phosphate + NAD+ ⇌ Dihydroxyacetone phosphate + H+ + NADH  (cytosol)
   Genes: WP_090968696.1 or WP_090969352.1 or WP_090969508.1 or WP_090972081.1

47. Lysophospholipase L2 (2-acylglycerophosphoglycerol, n-C16:0) (LPLIPAL2G160)
   2-Acyl-sn-glycero-3-phosphoglycerol (n-C16:0) + H2O → Glycerophosphoglycerol + H+ + Hexadecanoate (n-C16:0)  (cytosol)

48. Glycerophosphodiester phosphodiesterase (Glycerophosphoglycerol) (GPDDA4), EC 3.1.4.46
   Glycerophosphoglycerol + H2O → Glycerol + Glycerol 3-phosphate + H+  (cytosol)
   Genes: WP_090968224.1 or WP_090969371.1

49. 2-acyl-glycerophospho-ethanolamine acyltransferase (n-C16:0) (2AGPEAT160), EC 2.3.1.40
   2-Acyl-sn-glycero-3-phosphoethanolamine (n-C16:0) + ATP + Hexadecanoate (n-C16:0) → AMP + Phosphatidylethanolamine (dihexadecanoyl, n-C16:0) + Diphosphate  (cytosol)

50. Phosphatidylglycerol phosphate phosphatase (periplasm, n-C14:1) (PGPP141pp)
   H2O + Phosphatidylglycerophosphate (ditetradec-7-enoyl, n-C14:1) → Phosphatidylglycerol (ditetradec-7-enoyl, n-C14:1) + Phosphate  (periplasm)

51. Cardiolipin synthase (periplasmic, n-C14:1) (CLPNS141pp)
   2 Phosphatidylglycerol (ditetradec-7-enoyl, n-C14:1) ⇌ Cardiolipin (tetratetradec-7-enoyl, n-C14:1) + Glycerol  (periplasm)
   Genes: WP_090973016.1

52. Cardiolipin hydrolase (periplasm, n-C14:1) (CLPNH141pp)
   Cardiolipin (tetratetradec-7-enoyl, n-C14:1) + H2O → H+ + 1,2-ditetradec-7-enoyl-sn-glycerol 3-phosphate + Phosphatidylglycerol (ditetradec-7-enoyl, n-C14:1)  (periplasm)

53. Phosphatidate phosphatase (periplasmic, n-C14:1) (PAPA141pp)
   H2O + 1,2-ditetradec-7-enoyl-sn-glycerol 3-phosphate → 1,2-Diacyl-sn-glycerol (ditetradec-7-enoyl, n-C14:1) + Phosphate  (periplasm)

54. Phospholipase A1 (phosphatidylglycerol, n-C14:1) (periplasm) (PLIPA1G141pp)
   H2O + Phosphatidylglycerol (ditetradec-7-enoyl, n-C14:1) → 2-Acyl-sn-glycero-3-phosphoglycerol (n-C14:1) + H+ + Tetradecenoate (n-C14:1)  (periplasm)

55. Cardiolipin synthase (periplasmic, n-C12:0) (CLPNS120pp)
   2 Phosphatidylglycerol (didodecanoyl, n-C12:0) ⇌ Cardiolipin (tetradodecanoyl, n-C12:0) + Glycerol  (periplasm)
   Genes: WP_090973016.1

56. Cardiolipin hydrolase (periplasm, n-C12:0) (CLPNH120pp)
   Cardiolipin (tetradodecanoyl, n-C12:0) + H2O → H+ + 1,2-didodecanoyl-sn-glycerol 3-phosphate + Phosphatidylglycerol (didodecanoyl, n-C12:0)  (periplasm)

57. Phosphatidate phosphatase (periplasmic, n-C12:0) (PAPA120pp)
   H2O + 1,2-didodecanoyl-sn-glycerol 3-phosphate → 1,2-Diacyl-sn-glycerol (didodecanoyl, n-C12:0) + Phosphate  (periplasm)

58. Cardiolipin synthase (periplasmic, n-C14:0) (CLPNS140pp)
   2 Phosphatidylglycerol (ditetradecanoyl, n-C14:0) ⇌ Cardiolipin (tetratetradecanoyl, n-C14:0) + Glycerol  (periplasm)
   Genes: WP_090973016.1

59. Cardiolipin hydrolase (periplasm, n-C14:0) (CLPNH140pp)
   Cardiolipin (tetratetradecanoyl, n-C14:0) + H2O → H+ + 1,2-ditetradecanoyl-sn-glycerol 3-phosphate + Phosphatidylglycerol (ditetradecanoyl, n-C14:0)  (periplasm)

60. Phosphatidate phosphatase (periplasmic, n-C14:0) (PAPA140pp)
   H2O + 1,2-ditetradecanoyl-sn-glycerol 3-phosphate → 1,2-Diacyl-sn-glycerol (ditetradecanoyl, n-C14:0) + Phosphate  (periplasm)

61. Phospholipase A2 (phosphatidate, n-C14:0) (periplasm) (PLIPA2A140pp), EC 3.1.1.4
   H2O + 1,2-ditetradecanoyl-sn-glycerol 3-phosphate → 1-tetradecanoyl-sn-glycerol 3-phosphate + H+ + Tetradecanoate (n-C14:0)  (periplasm)

62. Lysophospholipase L1 (2-acylglycerophosphotidate, n-C14:0) (periplasm) (LPLIPAL1A140pp), EC 3.1.1.5
   1-tetradecanoyl-sn-glycerol 3-phosphate + H2O → Glycerol 3-phosphate + H+ + Tetradecanoate (n-C14:0)  (periplasm)

63. Cardiolipin synthase (periplasmic, n-C16:0) (CLPNS160pp)
   2 Phosphatidylglycerol (dihexadecanoyl, n-C16:0) ⇌ Cardiolipin (tetrahexadecanoyl, n-C16:0) + Glycerol  (periplasm)
   Genes: WP_090973016.1

64. Cardiolipin hydrolase (periplasm, n-C16:0) (CLPNH160pp)
   Cardiolipin (tetrahexadecanoyl, n-C16:0) + H2O → H+ + 1,2-dihexadecanoyl-sn-glycerol 3-phosphate + Phosphatidylglycerol (dihexadecanoyl, n-C16:0)  (periplasm)

65. Phospholipase A2 (phosphatidate, n-C16:0) (periplasm) (PLIPA2A160pp), EC 3.1.1.4
   H2O + 1,2-dihexadecanoyl-sn-glycerol 3-phosphate → 1-hexadecanoyl-sn-glycerol 3-phosphate + H+ + Hexadecanoate (n-C16:0)  (periplasm)

66. Lysophospholipase L1 (2-acylglycerophosphotidate, n-C16:0) (periplasm) (LPLIPAL1A160pp), EC 3.1.1.5
   1-hexadecanoyl-sn-glycerol 3-phosphate + H2O → Glycerol 3-phosphate + H+ + Hexadecanoate (n-C16:0)  (periplasm)

67. Phospholipase A1 (phosphatidylglycerol, n-C16:0) (periplasm) (PLIPA1G160pp)
   H2O + Phosphatidylglycerol (dihexadecanoyl, n-C16:0) → 2-Acyl-sn-glycero-3-phosphoglycerol (n-C16:0) + H+ + Hexadecanoate (n-C16:0)  (periplasm)

68. Cardiolipin synthase (periplasmic, n-C16:1) (CLPNS161pp)
   2 Phosphatidylglycerol (dihexadec-9-enoyl, n-C16:1) ⇌ Cardiolipin (tetrahexadec-9-enoyl, n-C16:1) + Glycerol  (periplasm)
   Genes: WP_090973016.1

69. Cardiolipin hydrolase (periplasm, n-C16:1) (CLPNH161pp)
   Cardiolipin (tetrahexadec-9-enoyl, n-C16:1) + H2O → H+ + 1,2-dihexadec-9-enoyl-sn-glycerol 3-phosphate + Phosphatidylglycerol (dihexadec-9-enoyl, n-C16:1)  (periplasm)

70. Phosphatidate phosphatase (periplasmic, n-C16:1) (PAPA161pp)
   H2O + 1,2-dihexadec-9-enoyl-sn-glycerol 3-phosphate → 1,2-Diacyl-sn-glycerol (dihexadec-9-enoyl, n-C16:1) + Phosphate  (periplasm)

71. Phospholipase A2 (phosphatidate, n-C16:1) (periplasm) (PLIPA2A161pp)
   H2O + 1,2-dihexadec-9-enoyl-sn-glycerol 3-phosphate → 1-hexadec-9-enoyl-sn-glycerol 3-phosphate + H+ + Hexadecenoate (n-C16:1)  (periplasm)

72. Lysophospholipase L1 (2-acylglycerophosphotidate, n-C16:1) (periplasm) (LPLIPAL1A161pp)
   1-hexadec-9-enoyl-sn-glycerol 3-phosphate + H2O → Glycerol 3-phosphate + H+ + Hexadecenoate (n-C16:1)  (periplasm)

73. Cardiolipin synthase (periplasmic, n-C18:0) (CLPNS180pp)
   2 Phosphatidylglycerol (dioctadecanoyl, n-C18:0) ⇌ Cardiolipin (tetraoctadecanoyl, n-C18:0) + Glycerol  (periplasm)
   Genes: WP_090973016.1

74. Cardiolipin hydrolase (periplasm, n-C18:0) (CLPNH180pp)
   Cardiolipin (tetraoctadecanoyl, n-C18:0) + H2O → H+ + 1,2-dioctadecanoyl-sn-glycerol 3-phosphate + Phosphatidylglycerol (dioctadecanoyl, n-C18:0)  (periplasm)

75. Phosphatidate phosphatase (periplasmic, n-C18:0) (PAPA180pp)
   H2O + 1,2-dioctadecanoyl-sn-glycerol 3-phosphate → 1,2-Diacyl-sn-glycerol (dioctadecanoyl, n-C18:0) + Phosphate  (periplasm)

76. Phospholipase A2 (phosphatidate, n-C18:0) (periplasm) (PLIPA2A180pp), EC 3.1.1.4
   H2O + 1,2-dioctadecanoyl-sn-glycerol 3-phosphate → 1-octadecanoyl-sn-glycerol 3-phosphate + H+ + Octadecanoate (n-C18:0)  (periplasm)

77. Lysophospholipase L1 (2-acylglycerophosphotidate, n-C18:0) (periplasm) (LPLIPAL1A180pp), EC 3.1.1.5
   1-octadecanoyl-sn-glycerol 3-phosphate + H2O → Glycerol 3-phosphate + H+ + Octadecanoate (n-C18:0)  (periplasm)

78. Cardiolipin synthase (periplasmic, n-C18:1) (CLPNS181pp)
   2 Phosphatidylglycerol (dioctadec-11-enoyl, n-C18:1) ⇌ Cardiolipin (tetraoctadec-11-enoyl, n-C18:1) + Glycerol  (periplasm)
   Genes: WP_090973016.1

79. Cardiolipin hydrolase (periplasm, n-C18:1) (CLPNH181pp)
   Cardiolipin (tetraoctadec-11-enoyl, n-C18:1) + H2O → H+ + 1,2-dioctadec-11-enoyl-sn-glycerol 3-phosphate + Phosphatidylglycerol (dioctadec-11-enoyl, n-C18:1)  (periplasm)

80. Phosphatidate phosphatase (periplasmic, n-C18:1) (PAPA181pp)
   H2O + 1,2-dioctadec-11-enoyl-sn-glycerol 3-phosphate → 1,2-Diacyl-sn-glycerol (dioctadec-11-enoyl, n-C18:1) + Phosphate  (periplasm)

81. Phosphatidylglycerol phosphate phosphatase (periplasm, n-C16:0) (PGPP160pp), EC 3.1.3.27
   H2O + Phosphatidylglycerophosphate (dihexadecanoyl, n-C16:0) → Phosphatidylglycerol (dihexadecanoyl, n-C16:0) + Phosphate  (periplasm)

82. Phospholipase A1 (phosphatidylethanolamine, n-C12:0) (periplasm) (PLIPA1E120pp)
   H2O + Phosphatidylethanolamine (didodecanoyl, n-C12:0) → 2-Acyl-sn-glycero-3-phosphoethanolamine (n-C12:0) + Dodecanoate (n-C12:0) + H+  (periplasm)

83. Phospholipase A1 (phosphatidylethanolamine, n-C14:0) (periplasm) (PLIPA1E140pp)
   H2O + Phosphatidylethanolamine (ditetradecanoyl, n-C14:0) → 2-Acyl-sn-glycero-3-phosphoethanolamine (n-C14:0) + H+ + Tetradecanoate (n-C14:0)  (periplasm)

84. Phospholipase A1 (phosphatidylethanolamine, n-C14:1) (periplasm) (PLIPA1E141pp)
   H2O + Phosphatidylethanolamine (ditetradec-7-enoyl, n-C14:1) → 2-Acyl-sn-glycero-3-phosphoethanolamine (n-C14:1) + H+ + Tetradecenoate (n-C14:1)  (periplasm)

85. Phospholipase A1 (phosphatidylethanolamine, n-C16:0) (periplasm) (PLIPA1E160pp), EC 3.1.1.32
   H2O + Phosphatidylethanolamine (dihexadecanoyl, n-C16:0) → 2-Acyl-sn-glycero-3-phosphoethanolamine (n-C16:0) + H+ + Hexadecanoate (n-C16:0)  (periplasm)

86. Phospholipase A1 (phosphatidylethanolamine, n-C16:1) (periplasm) (PLIPA1E161pp)
   H2O + Phosphatidylethanolamine (dihexadec-9enoyl, n-C16:1) → 2-Acyl-sn-glycero-3-phosphoethanolamine (n-C16:1) + H+ + Hexadecenoate (n-C16:1)  (periplasm)

87. Phospholipase A1 (phosphatidylethanolamine, n-C18:0) (periplasm) (PLIPA1E180pp), EC 3.1.1.32
   H2O + Phosphatidylethanolamine (dioctadecanoyl, n-C18:0) → 2-Acyl-sn-glycero-3-phosphoethanolamine (n-C18:0) + H+ + Octadecanoate (n-C18:0)  (periplasm)

88. Phospholipase A1 (phosphatidylethanolamine, n-C18:1) (periplasm) (PLIPA1E181pp)
   H2O + Phosphatidylethanolamine (dioctadec-11-enoyl, n-C18:1) → 2-Acyl-sn-glycero-3-phosphoethanolamine (n-C18:1) + H+ + Octadecenoate (n-C18:1)  (periplasm)